Adenosylcobalamin biosynthesis in Actinomadura rubrisoli

Class: Cofactor biosynthesis. Proteins placed by automatic annotation (unreviewed entries).

Sub-pathway: cob(II)yrinate a,c-diamide from precorrin-2 (aerobic route)
Step 9 of 10: hydrogenobyrinic acid a,c-diamide synthase (glutamine-hydrolyzing) (EC 6.3.5.9). Genes: cobB (E1298_36865, A0A4R5ACM3)
  hydrogenobyrinate + 2 L-glutamine + 2 ATP + 2 H2O = hydrogenobyrinate a,c-diamide + 2 L-glutamate + 2 ADP + 2 phosphate + 2 H(+) [RHEA:12544]

Sub-pathway: cob(II)yrinate a,c-diamide from sirohydrochlorin (anaerobic route)
Step 6 of 10: cobalt-precorrin-5B (C(1))-methyltransferase (EC 2.1.1.195). Genes: cbiD (E1298_44450, A0A4R4ZUE7)
  Co-precorrin-5B + S-adenosyl-L-methionine = Co-precorrin-6A + S-adenosyl-L-homocysteine [RHEA:26285]

Sub-pathway: adenosylcobalamin from cob(II)yrinate a,c-diamide
Step 2 of 7: corrinoid adenosyltransferase (EC 2.5.1.17). Genes: E1298_26320 (A0A4R5B259)
  2 cob(II)yrinate a,c diamide + reduced [electron-transfer flavoprotein] + 2 ATP = 2 adenosylcob(III)yrinate a,c-diamide + 2 triphosphate + oxidized [electron-transfer flavoprotein] + 3 H(+) [RHEA:11528]
  2 cob(II)alamin + reduced [electron-transfer flavoprotein] + 2 ATP = 2 adenosylcob(III)alamin + 2 triphosphate + oxidized [electron-transfer flavoprotein] + 3 H(+) [RHEA:28671]
Step 5 of 7: adenosylcobinamide-phosphate guanylyltransferase (EC 2.7.7.62); adenosylcobinamide kinase (EC 2.7.1.156). Genes: E1298_39740 (A0A4R5A8R3)
  adenosylcob(III)inamide phosphate + GTP + H(+) = adenosylcob(III)inamide-GDP + diphosphate [RHEA:22712]
  adenosylcob(III)inamide + ATP = adenosylcob(III)inamide phosphate + ADP + H(+) [RHEA:15769]
  adenosylcob(III)inamide + GTP = adenosylcob(III)inamide phosphate + GDP + H(+) [RHEA:15765]
Step 7 of 7: adenosylcobinamide-GDP ribazoletransferase (EC 2.7.8.26). Genes: cobS (E1298_39735, A0A4R5A523)
  alpha-ribazole + adenosylcob(III)inamide-GDP = adenosylcob(III)alamin + GMP + H(+) [RHEA:16049]
  alpha-ribazole 5'-phosphate + adenosylcob(III)inamide-GDP = adenosylcob(III)alamin 5'-phosphate + GMP + H(+) [RHEA:23560]

Not placed at a step:
Other members. Genes: cobJ (E1298_44440, A0A4R4ZUC9), cbiE (E1298_44460, A0A4R4ZV52), cobM (E1298_44455, A0A4R4ZWU2), E1298_43775 (A0A4R4ZYS5), E1298_44445 (A0A4R4ZZX7), E1298_39595 (A0A4R5A5D3), E1298_39605 (A0A4R5A801), cobD (E1298_46560, A0A4V2YPU4), E1298_43780 (A0A4V2YQX7)
